EMBL GEMs Formosa haliotis LMG 28520, a genome-scale metabolic model of Formosa haliotis LMG 28520: subsystems with one or two reactions
The model file names no subsystems; reactions are grouped by the subsystem or pathway that their identifiers have in BiGG, VMH, KEGG or MetaCyc, so a group may be only a fragment of its pathway.

Ubiquinone and other terpenoid-quinone biosynthesis
1. 2 succinyl 6 hydroxy 2 4 cyclohexadiene 1 carboxylate synthase (2S6HCCi), EC 2.2.1.9, 2.5.1.64, 4.1.1.71
   2-Oxoglutarate + H+ + Isochorismate => 2-Succinyl-6-hydroxy-2,4-cyclohexadiene-1-carboxylate + CO2 + Pyruvate  (cytosol)
   Genes: WP_066217895.1

Galactose metabolism
1. 6-phospho-beta-galactosidase (6PGALSZ)
   H2O + Lactose-6-phosphate => D-Glucose + D-Galactose 6-phosphate  (cytosol)
   Genes: WP_066217588.1
2. Galactose-6-phosphate isomerase (GAL6PI)
   D-Galactose 6-phosphate <=> D-Tagatose 6-phosphate  (cytosol)

Aminosugars metabolism
1. Phosphoacetylglucosamine mutase (ACGAMPM), EC 5.4.2.3
   N-Acetyl-D-glucosamine 6-phosphate <=> N-Acetyl-D-glucosamine 1-phosphate  (cytosol)

Carbohydrate Metabolism
1. Acetolactate decarboxylase (ACLDC), EC 4.1.1.5
   (S)-2-Acetolactate + H+ => CO2 + R Acetoin  (cytosol)

Fatty Acid Degradation
1. Acyl-CoA dehydrogenase (butanoyl-CoA) (ACOAD1), EC 1.3.99.2
   Crotonoyl-CoA + H+ + NADH => Butanoyl-CoA + NAD+  (cytosol)
   Genes: WP_066218218.1 or WP_066224325.1 or WP_066225585.1
2. Acyl-CoA dehydrogenase (hexanoyl-CoA) (ACOAD2), EC 1.3.1.44
   H+ + Trans-Hex-2-enoyl-CoA + NADH => Hexanoyl-CoA (n-C6:0CoA) + NAD+  (cytosol)
   Genes: WP_066218218.1 or WP_066224325.1

Nucleotides
1. Adenylate kinase (d form) (ADKd)
   DAMP + DATP <=> 2 DADP  (cytosol)
   Genes: WP_083191655.1
2. Sulfate adenylyltransferase (SADT), EC 2.7.7.4
   ATP + H+ + Sulfate => Adenosine 5'-phosphosulfate + Diphosphate  (cytosol)
   Genes: WP_066222834.1 and WP_066222837.1

Coenzymes and prosthetic groups
1. 4 amino 5 hydroxymethyl 2 methylpyrimidine synthetase (AHMMPS_1)
   5-amino-1-(5-phospho-D-ribosyl)imidazole + H2O => 4-Amino-5-hydroxymethyl-2-methylpyrimidine + Glycolaldehyde + 0.5 O2 + Phosphate  (cytosol)
   Genes: WP_066218130.1

IMP Biosynthesis
1. Phosphoribosylaminoimidazole carboxylase (AIRCr), EC 4.1.1.21
   5-amino-1-(5-phospho-D-ribosyl)imidazole + CO2 <=> 5-amino-1-(5-phospho-D-ribosyl)imidazole-4-carboxylate + H+  (cytosol)
   Genes: WP_066221250.1 and WP_066221253.1

Amino Acid Metabolism
1. L-alanine dehydrogenase (ALAD_L), EC 1.4.1.1
   L-Alanine + H2O + NAD+ => H+ + NADH + Ammonium + Pyruvate  (cytosol)
   Genes: WP_066221961.1

Glycerolipid metabolism
1. Alcohol dehydrogenase  glycerol  NADP (ALCD19y), EC 1.1.1.72
   D-Glyceraldehyde + H+ + NADPH => Glycerol + NADP+  (cytosol)
   Genes: WP_066218728.1 or WP_066222085.1
2. D-Glyceraldehyde dehydrogenase (GLYALDDr), EC 1.2.1.3
   D-Glyceraldehyde + H2O + NAD+ => (R)-Glycerate + 2 H+ + NADH  (cytosol)
   Genes: WP_066223523.1

Redox Metabolism
1. Peroxidase (multiple substrates) (PRDX), EC 1.11.1.7
   Hydrogen peroxide + Methanol => Formaldehyde + 2 H2O  (cytosol)
   Genes: WP_066220604.1
2. Aldehyde dehydrogenase  formaldehyde  NAD (ALDD1), EC 1.2.1.46
   Formaldehyde + H2O + NAD+ => Formate + 2 H+ + NADH  (cytosol)
   Genes: WP_066218904.1 or WP_066223523.1

Starch metabolism
1. Amylose hydrolysis by alpha-1,4-amylase (AMYLe)
   199 H2O + Amylose (n=300 repeat units, alpha-1,4-glc) => 100 D-Glucose + 100 Maltose  (extracellular space)
   Genes: WP_066225974.1

Phenylalanine, tyrosine and tryptophan biosynthesis
1. Anthranilate synthase 2 (ANS2), EC 4.1.3.27
   Chorismate + Ammonium => Anthranilate + H+ + H2O + Pyruvate  (cytosol)
   Genes: WP_066224411.1 and WP_066224414.1

Starch and sucrose metabolism
1. Beta-glucosidase (BGLA), EC 3.2.1.74
   H2O + Cellobiose => 2 D-Glucose  (cytosol)
   Genes: WP_066220025.1 or WP_083191719.1
2. Maltose phosphorylase (MPL), EC 2.4.1.8
   Maltose + Phosphate => D-Glucose + Beta D Glucose 1 phosphate  (cytosol)
   Genes: WP_066221770.1

Transport, ABC system
1. Choline sulfate ABC transporter (CHOLSabc)
   ATP [cytosol] + H2O [cytosol] + Choline sulfate [periplasm] => ADP [cytosol] + H+ [cytosol] + Phosphate [cytosol] + Choline sulfate [cytosol]

Alternate Carbon and Nitrogen source, Amines and Polyamines Metabolism
1. CHOLINE-SULFATASE-RXN (CHOLSH), EC 3.1.6.6
   H2O + Choline sulfate => Choline + H+ + Sulfate  (cytosol)
   Genes: WP_066218939.1

Membrane bioenergetics
1. Menauinol oxidase  72 protons (CYTB_B3)
   4 H+ [cytosol] + 0.5 O2 [cytosol] + Menaquinol 7 [cytosol] => H2O [cytosol] + 4 H+ [extracellular space] + Menaquinone 7 [cytosol]
2. NADH dehydrogenase  Menaquinone 7  no proton (NADH4)
   H+ + NADH + Menaquinone 7 => NAD+ + Menaquinol 7  (cytosol)
   Genes: WP_066225096.1

Purine metabolism
1. Deoxyadenosine kinase (DADNK), EC 2.7.1.76
   ATP + Deoxyadenosine => ADP + DAMP + H+  (cytosol)
   Genes: WP_066223871.1
2. Deoxyguanosine kinase (DGNSK), EC 2.7.1.113, 2.7.1.145, 2.7.1.74
   ATP + Deoxyguanosine => ADP + DGMP + H+  (cytosol)
   Genes: WP_066223637.1

Other Amino Acid Metabolism
1. D amino acid oxidase (DALAOX), EC 1.4.3.3
   D-Alanine + H2O + O2 => Hydrogen peroxide + Ammonium + Pyruvate  (cytosol)
   Genes: WP_066224124.1
2. G glutamyltransferase (GTMLT), EC 2.3.2.2
   L-Alanine + Reduced glutathione => Cys-Gly + 5 L Glutamyl L alanine  (cytosol)
   Genes: WP_066225626.1

Folate biosynthesis
1. Dihydroneopterin aldolase (DHNPA_1)
   Dihydroneopterin => Glycolaldehyde + 2 Amino 4 hydroxy 6 hydroxymethyl 7 8 dihydropteridine  (cytosol)
   Genes: WP_066223035.1

UTP/CTP de novo Synthesis
1. DHORD3, EC 1.3.3.1
   (S)-Dihydroorotate + Menaquinone 6 <=> Orotate + Menaquinol 6  (cytosol)

Tetrahydrobiopterin
1. 6,7-dihydropteridine reductase (DHPR), EC 1.5.1.34
   H+ + NADH + 6,7-Dihydrobiopterin => NAD+ + Tetrahydrobiopterin  (cytosol)
   Genes: WP_066218179.1

Polyprenyl Metabolism
1. Decaprenyl synthase (DPPS), EC 2.5.1.91
   Farnesyl diphosphate + 7 Isopentenyl diphosphate => 7 Diphosphate + All trans Decaprenyl diphosphate  (cytosol)
   Genes: WP_083191696.1
2. Undecaprenyl-diphosphate synthase (UDPDPS)
   Isopentenyl diphosphate + All trans Decaprenyl diphosphate => Diphosphate + Undecaprenyl diphosphate  (cytosol)
   Genes: WP_083191696.1

Fatty acid activation
1. Fatty acid  CoA ligase  hexadecanoate (FACOAL160), EC 6.2.1.3
   ATP + CoA + Hexadecanoate (n-C16:0) => AMP + Palmitoyl-CoA (n-C16:0CoA) + Diphosphate  (cytosol)
   Genes: WP_066225599.1

Photosynthesis
1. Ferredoxin---NADP+ reductase (FNOR), EC 1.18.1.2
   H+ + NADP+ + 2 Reduced ferredoxin <=> NADPH + 2 Oxidized ferredoxin  (cytosol)

Central Metabolism
1. 3-oxoacid CoA-transferase (Succinyl-CoA: acetoacetate) (OCOAT1), EC 2.8.3.5
   Acetoacetate + Succinyl-CoA => Acetoacetyl-CoA + Succinate  (cytosol)
   Genes: WP_066223149.1 or WP_066223152.1 or (WP_066223149.1 and WP_066223152.1)
2. Fumarate reductase / succinate dehydrogenase (irreversible) (periplasmic, membrane potential dissipating) (FRD2rpp)
   Menaquinone 8 [cytosol] + Succinate [cytosol] + 2 H+ [periplasm] => Fumarate [cytosol] + 2 H+ [cytosol] + Menaquinol 8 [cytosol]
   Genes: WP_066219651.1 and WP_066222184.1 and WP_066222186.1

Membrane Metabolism
1. GGLUCT2
   5 L Glutamyl L alanine => L-Alanine + 5-Oxoproline  (cytosol)

Putative Transporters
1. D-glucarate transport via proton symport, reversible (GLCRt2r)
   D-Glucarate [extracellular space] + H+ [extracellular space] <=> D-Glucarate [cytosol] + H+ [cytosol]

Glucan Metabolism
1. Glucan hydrolysis by beta-1,4- and beta-1,3 glucosidase (GLS)
   3 H2O + Beta-1,3/1,4-glucan (Barley, n=4, Glc beta1->3,4 Glc) => 4 D-Glucose  (cytosol)
   Genes: WP_066220025.1 or WP_083191719.1 or WP_083191786.1
2. Glucan hydrolysis by beta-1,4- and beta-1,3 glucosidase (GLS2)
   5 H2O + Beta-1,3/1,4-glucan (Barley, n=6, Glc beta1->3,4 Glc) => 6 D-Glucose  (cytosol)
   Genes: WP_066220025.1 or WP_083191719.1 or WP_083191786.1

Glyoxylate and dicarboxylate metabolism
1. Glycine oxidase (GLYO1), EC 1.4.3.19, 1.4.3.3
   Glycine + H2O + O2 => Glyoxylate + Hydrogen peroxide + Ammonium  (cytosol)
   Genes: WP_066224124.1
2. Glyoxylate oxidase (GLXO1)
   Glyoxylate + H2O + NAD+ => 2 H+ + NADH + Oxalate  (cytosol)
   Genes: WP_066223523.1

Glycogen Metabolism
1. Glycogen hydrolysis by samylases (GLYCOe)
   1124 H2O + Glycogen (n=1500 repeat units) (glc alpha 1,4/6 glc) => 750 D-Glucose + 375 Maltose  (extracellular space)
   Genes: WP_066225974.1

Glutathione metabolism
1. Glutathione peridoxase (GTHPi), EC 1.11.1.9
   2 Reduced glutathione + Hydrogen peroxide => Oxidized glutathione + 2 H2O  (cytosol)
   Genes: WP_066218184.1 or WP_066225503.1
2. 5-Oxoproline amidohydrolase (ATP-hydrolysing) (ir) (OPAH), EC 3.5.2.9
   ATP + 2 H2O + 5-Oxoproline => ADP + L-Glutamate + H+ + Phosphate  (cytosol)

Terpenoid backbone biosynthesis
1. Hydroxymethylglutaryl-CoA lyase (HMGL), EC 4.1.3.4
   Hydroxymethylglutaryl CoA => Acetoacetate + Acetyl-CoA  (cytosol)
   Genes: WP_066224906.1

Fatty acid elongation
1. B-ketoacyl synthetase (palmitate, n-C16:0) (KAS8), EC 2.3.1.85
   Acetyl-CoA + 20 H+ + 7 Malonyl-CoA + 14 NADPH => 7 CO2 + 8 CoA + 6 H2O + Hexadecanoate (n-C16:0) + 14 NADP+  (cytosol)
   Genes: WP_066221271.1 and WP_066222582.1

Respiratory chain
1. LDH D1 (LDH_D1)
   D-Lactate + Menaquinone 6 => Pyruvate + Menaquinol 6  (cytosol)
   Genes: WP_066218422.1

Laminarine Metabolism
1. Laminaribiase (LMN2)
   H2O + Laminaribiose => 2 D-Glucose  (cytosol)
   Genes: WP_066220025.1 or WP_083191719.1
2. Laminarinase (extracellular) (LMNe)
   14 H2O + Laminarin (n=30 repeat units, beta -1,3 glc) => 15 Laminaribiose  (extracellular space)
   Genes: WP_083191786.1

1 2 Propanediol Catabolism
1. Methylmalonate-semialdehyde dehydrogenase (propanol) (MMSAD2), EC 1.2.1.87
   CoA + NAD+ + Propanal <=> H+ + NADH + Propanoyl-CoA  (cytosol)

Sulfur metabolism
1. Metanesulfonate reductase  NADPH2 (MSULR), EC 1.8.2.2
   3 H2O + 3 NADP+ + Methanethiol <=> 4 H+ + Methanesulfonate + 3 NADPH  (cytosol)
2. Sulfite reductase (menaquinol) periplasmic (SULR2pp)
   3 Menaquinol 8 [cytosol] + 2 H+ [periplasm] + Sulfite [periplasm] => 3 Menaquinone 8 [cytosol] + 3 H2O [periplasm] + Hydrogen sulfide [periplasm]

Nicotinate and nicotinamide metabolism
1. NAPRTase (NAPRT), EC 2.4.2.11
   H+ + Nicotinate + 5-Phospho-alpha-D-ribose 1-diphosphate => Nicotinate D-ribonucleotide + Diphosphate  (cytosol)
   Genes: WP_066223006.1

Other
1. Ammomnium proton dissociation (NH3c)
   H+ + Ammonia <=> Ammonium  (cytosol)
   Genes: none (spontaneous)

Biomass and maintenance functions
1. Nucleoside-triphosphatase (ATP) (NTP1), EC 3.6.4.9
   ATP + H2O => ADP + H+ + Phosphate  (cytosol)
   Genes: WP_066221092.1 or WP_066223970.1
2. ATP maintenance requirement (ATPM), EC 3.6.1.15, 3.6.1.3, 3.6.1.5
   ATP + H2O => ADP + H+ + Phosphate  (cytosol)
   Genes: none (spontaneous)

Nitrite metabolism
1. NTRARz
   Nitrate + Reduced thioredoxin => H2O + Nitrite + Oxidized thioredoxin  (cytosol)
   Genes: WP_066220598.1

Homogentisate Pathway
1. L-Phenylalanine,tetrahydrobiopterin:oxygen oxidoreductase (4-hydroxylating) Phenylalanine, tyrosine and tryptophan biosynthesis EC:1.14.16.1 (PHETHPTOX)
   O2 + L-Phenylalanine + Tetrahydrobiopterin => H2O + L-Tyrosine + 6,7-Dihydrobiopterin  (cytosol)
   Genes: WP_066224234.1

Propanoate metabolism
1. Propionyl-CoA carboxylase (PPCOAC), EC 6.4.1.3
   ATP + Bicarbonate + Propanoyl-CoA => ADP + H+ + (S)-Methylmalonyl-CoA + Phosphate  (cytosol)
   Genes: WP_066218716.1

Respiration
1. Polyphosphate kinase (PPK2r)
   ATP + Diphosphate => ADP + Inorganic triphosphate  (cytosol)
   Genes: WP_066220724.1 or WP_066225409.1
2. Polyphosphate kinase (PPKr)
   ATP + Phosphate => ADP + Diphosphate  (cytosol)
   Genes: WP_066220724.1 or WP_066225409.1

Vitamin B6 metabolism
1. Pyridoxine oxidase (PYDXNO), EC 1.4.3.5
   O2 + Pyridoxine => Hydrogen peroxide + Pyridoxal  (cytosol)
   Genes: WP_066218457.1 or WP_066218541.1

Pyridoxine Metabolism
1. Pyridoxal oxidase (PYDXO), EC 1.4.3.5
   2 Hydrogen peroxide + Pyridoxamine => 2 H2O + Ammonium + 0.5 O2 + Pyridoxal  (cytosol)
   Genes: WP_066218457.1

Alternate Carbon source
1. Raffinose hydrolase (RAFHpp), EC 3.2.1.26
   H2O + Raffinose => D-Fructose + Melibiose  (periplasm)

Energy Metabolism
1. Rubredoxin oxidoreductase (RDXR)
   NADH + 2 Rubredoxin oxidized => H+ + NAD+ + 2 Rubredoxin reduced  (cytosol)
   Genes: WP_066220965.1 and WP_066222203.1
2. Rubredoxin oxygen reductase (ROO)
   4 H+ + O2 + 4 Rubredoxin reduced => 2 H2O + 4 Rubredoxin oxidized  (cytosol)

Fructose and mannose metabolism
1. D sorbitol dehydrogenase  D fructose producing (SBTD_D2), EC 1.1.1.15
   NAD+ + D-Sorbitol => D-Fructose + H+ + NADH  (cytosol)
   Genes: WP_066218881.1

Secondary transporters
1. D sorbitol transport in via proton symport (SBTt2)
   H+ [extracellular space] + D-Sorbitol [extracellular space] => H+ [cytosol] + D-Sorbitol [cytosol]
   Genes: WP_066220223.1

Oxidoreduction of electron transfer metabolites
1. Succinyl-coA reductase (NADPH) (SSCOARy), EC 1.2.1.76
   H+ + NADPH + Succinyl-CoA <=> CoA + NADP+ + Succinic semialdehyde  (cytosol)
   Genes: WP_066219001.1

SUCC transport
1. Succinate transport via ABC system (SUCCabc)
   ATP [cytosol] + H2O [cytosol] + Succinate [extracellular space] => ADP [cytosol] + H+ [cytosol] + Phosphate [cytosol] + Succinate [cytosol]
   Genes: WP_066220040.1

Lipopolysaccharide biosynthesis
1. DTDP-4-dehydrorhamnose reductase (TDPDRRr), EC 1.1.1.133
   DTDP-L-rhamnose + NADP+ <=> DTDP-4-dehydro-6-deoxy-L-mannose + H+ + NADPH  (cytosol)
   Genes: WP_066222849.1

Cofactor and Prosthetic Group Metabolism
1. Hydrogen peroxide reductase (thioredoxin) (THIORDXi), EC 1.11.1.16
   Hydrogen peroxide + Reduced thioredoxin => 2 H2O + Oxidized thioredoxin  (cytosol)
   Genes: (WP_038532223.1 and WP_066217968.1) or (WP_066217968.1 and WP_066223529.1) or (WP_066217968.1 and WP_083191631.1) or (WP_066217968.1 and WP_083191660.1)

Aminosugar metabolism
1. UDP-N-acetyl-D-glucosamine 2-epimerase (Hydrolysis) (UAG2EMA), EC 5.1.3.7
   H2O + UDP-N-acetyl-D-glucosamine => N-Acetyl-D-mannosamine + H+ + UDP  (cytosol)
   Genes: WP_066219224.1 or WP_066222830.1